Glycerophospholipid metabolism in Proteus vulgaris 08MAS1600 (part 1 of 2)
Subsystem of AGORA2 Proteus vulgaris 08MAS1600, a genome-scale metabolic model of Proteus vulgaris 08MAS1600, version 2.01. It holds 184 reactions and 33 genes.
Reactions are grouped by the subsystem they have in other AGORA2 strains.

reaction | equation | compartment | EC | gene rule | PMID
1,3-propanediol dehydrogenase, reversible | 3-Hydroxypropanal + H+ + NADH <-> Propane-1,3-diol + NAD+ | cytoplasm | 1.1.1.202 | Proteus_vulgaris_08MAS1600__.RAST.CDS.918 | -
14-methyl-hexa-decanoyl-ACP[acyl-carrier-protein] transferase | 14-methyl-hexa-decanoyl-ACP + CoA <-> acyl carrier protein + fa12coa,Anteiso-C17:0 CoA Anteisoheptadecanoyl-CoA | cytoplasm | 2.3.1.180 | Proteus_vulgaris_08MAS1600__.RAST.CDS.1182 | -
2-methylbutanoyl-CoA[acyl-carrier-protein] transferase | 2-methylbutanoyl-CoA(4-) + acyl carrier protein <-> 2-methylbutanoyl-ACP,2-methylbutyryl-ACP + CoA | cytoplasm | 2.3.1.180 | Proteus_vulgaris_08MAS1600__.RAST.CDS.1182 | -
12-methyl-tetra-decanoyl-ACP[acyl-carrier-protein] transferase | 12-methyl-tetra-decanoyl-ACP + CoA <-> acyl carrier protein + fa4coa,Anteiso-C15:0 CoA Anteisopentadecanoyl-CoA | cytoplasm | 2.3.1.180 | Proteus_vulgaris_08MAS1600__.RAST.CDS.1182 | -
2-methylpropionyl-CoA[acyl-carrier-protein] transferase | acyl carrier protein + isobutyryl-CoA(4-) <-> 2-methylpropionyl-ACP,isobutyryl-ACP + CoA | cytoplasm | 2.3.1.180 | Proteus_vulgaris_08MAS1600__.RAST.CDS.1182 | -
14-methyl-pentadecanoyl-ACP[acyl-carrier-protein] transferase | 14-methyl-pentadecanoyl-ACP + CoA <-> acyl carrier protein + fa6coa,Iso-C16:0 CoA Isohexadecanoyl-CoA | cytoplasm | 2.3.1.180 | Proteus_vulgaris_08MAS1600__.RAST.CDS.1182 | -
15-methyl-hexa-decanoyl-ACP[acyl-carrier-protein] transferase | 15-methyl-hexa-decanoyl-ACP + CoA <-> acyl carrier protein + fa11coa, Iso-C17:0 CoA Isoheptadecanoyl-CoA | cytoplasm | 2.3.1.180 | Proteus_vulgaris_08MAS1600__.RAST.CDS.1182 | -
13-methyl-tetra-decanoyl-ACP[acyl-carrier-protein] transferase | 13-methyl-tetra-decanoyl-ACP + CoA <-> acyl carrier protein + fa3coa,Iso-C15:0 CoA Isopentadecanoyl-CoA | cytoplasm | 2.3.1.180 | Proteus_vulgaris_08MAS1600__.RAST.CDS.1182 | -
12-methyl-tridecanoyl-ACP[acyl-carrier-protein] transferase | 12-methyl-tridecanoyl-ACP + CoA <-> acyl carrier protein + fa1coa,Iso-C14:0 CoA Isotetradecanoyl-CoA | cytoplasm | 2.3.1.180 | Proteus_vulgaris_08MAS1600__.RAST.CDS.1182 | -
3-methylbutanoyl-CoA[acyl-carrier-protein] transferase | acyl carrier protein + Isovaleryl-CoA <-> 3-methylbutanoyl-ACP,isovaleryl-ACP + CoA | cytoplasm | 2.3.1.180 | Proteus_vulgaris_08MAS1600__.RAST.CDS.1182 | -
hexadecanoyl-ACP[acyl-carrier-protein] transferase | CoA + Palmitoyl-ACP (n-C16:0ACP) <-> acyl carrier protein + Palmitoyl-CoA (n-C16:0CoA) | cytoplasm | 2.3.1.180 | Proteus_vulgaris_08MAS1600__.RAST.CDS.1182 | -
stearyl-ACP[acyl-carrier-protein] transferase | CoA + Octadecanoyl-ACP (n-C18:0ACP) <-> acyl carrier protein + Stearoyl-CoA (n-C18:0CoA) | cytoplasm | 2.3.1.180 | Proteus_vulgaris_08MAS1600__.RAST.CDS.1182 | -
tetradecanoyl-ACP[acyl-carrier-protein] transferase | CoA + Myristoyl-ACP (n-C14:0ACP) <-> acyl carrier protein + Tetradecanoyl-CoA (n-C14:0CoA) | cytoplasm | 2.3.1.180 | Proteus_vulgaris_08MAS1600__.RAST.CDS.1182 | -
myristoyl-1-acylglycerol-3-phosphate O-acyltransferase | 1-tetradecanoyl-sn-glycerol 3-phosphate + Tetradecanoyl-CoA (n-C14:0CoA) -> CoA + 1,2-ditetradecanoyl-sn-glycerol 3-phosphate | cytoplasm | 2.3.1.51 | Proteus_vulgaris_08MAS1600__.RAST.CDS.1722 or Proteus_vulgaris_08MAS1600__.RAST.CDS.2935 | -
CDP-diacylglycerol synthetase (n-C14:0) | CTP + H+ + 1,2-ditetradecanoyl-sn-glycerol 3-phosphate -> CDP-1,2-ditetradecanoylglycerol + Diphosphate | cytoplasm | 2.7.7.41 | Proteus_vulgaris_08MAS1600__.RAST.CDS.1721 or Proteus_vulgaris_08MAS1600__.RAST.CDS.2998 | -
Phosphatidylglycerol synthase (n-C14:0) | CDP-1,2-ditetradecanoylglycerol + Glycerol 3-phosphate -> CMP + H+ + Phosphatidylglycerophosphate (ditetradecanoyl, n-C14:0) | cytoplasm | 2.7.8.5 | Proteus_vulgaris_08MAS1600__.RAST.CDS.538 or Proteus_vulgaris_08MAS1600__.RAST.CDS.1723 or Proteus_vulgaris_08MAS1600__.RAST.CDS.1563 | -
phosphatidylglycerol phosphate phosphatase (n-C14:0) | H2O + Phosphatidylglycerophosphate (ditetradecanoyl, n-C14:0) -> Phosphatidylglycerol (ditetradecanoyl, n-C14:0) + phosphate | cytoplasm | 3.1.3.27 | Proteus_vulgaris_08MAS1600__.RAST.CDS.951 | -
myristoyl-cardiolipin synthase | 2 Phosphatidylglycerol (ditetradecanoyl, n-C14:0) <-> cardiolipin (tetratetradecanoyl, n-C14:0) + Glycerol | cytoplasm | 2.7.8.- | Proteus_vulgaris_08MAS1600__.RAST.CDS.983 | -
palmitoyl-cardiolipin synthase | 2 Phosphatidylglycerol (dihexadecanoyl, n-C16:0) <-> cardiolipin (tetrahexadecanoyl, n-C16:0) + Glycerol | cytoplasm | 2.7.8.- | Proteus_vulgaris_08MAS1600__.RAST.CDS.983 | -
stearoyl-cardiolipin synthase | 2 Phosphatidylglycerol (dioctadecanoyl, n-C18:0) <-> cardiolipin (tetraoctadecanoyl, n-C18:0) + Glycerol | cytoplasm | 2.7.8.- | Proteus_vulgaris_08MAS1600__.RAST.CDS.983 | -
anteisopentadecanoyl-cardiolipin synthase | 2 Phosphatidylglycerol (12-methyl-tetradecanoyl, anteiso-C15) <-> cardiolipin (12-methyl-tetradecanoyl, anteiso-C15) + Glycerol | cytoplasm | 2.7.8.- | Proteus_vulgaris_08MAS1600__.RAST.CDS.983 | -
anteisoheptadecanoyl-cardiolipin synthase | 2 Phosphatidylglycerol (14-methyl-hexadecanoyl, anteiso-C17) <-> cardiolipin (14-methyl-hexadecanoyl, anteiso-C17) + Glycerol | cytoplasm | 2.7.8.- | Proteus_vulgaris_08MAS1600__.RAST.CDS.983 | -
isotetradecanoyl-cardiolipin synthase | 2 Phosphatidylglycerol (12-methyltridecanoyl, iso-C14) <-> cardiolipin (12-methyl-tridecanoyl, iso-C14) + Glycerol | cytoplasm | 2.7.8.- | Proteus_vulgaris_08MAS1600__.RAST.CDS.983 | -
isopentadecanoyl-cardiolipin synthase | 2 Phosphatidylglycerol (13-methyltetradecanoyl, iso-C15) <-> cardiolipin (13-methyl-tetradecanoyl, iso-C15) + Glycerol | cytoplasm | 2.7.8.- | Proteus_vulgaris_08MAS1600__.RAST.CDS.983 | -
isohexadecanoyl-cardiolipin synthase | 2 Phosphatidylglycerol (14-methylpentadecanoyl, iso-C16) <-> cardiolipin (14-methyl-pentadecanoyl, iso-C16) + Glycerol | cytoplasm | 2.7.8.- | Proteus_vulgaris_08MAS1600__.RAST.CDS.983 | -
isoheptadecanoyl-cardiolipin synthase | 2 Phosphatidylglycerol (15-methyl-hexadecanoyl, iso-C17) <-> cardiolipin (15-methyl-hexadecanoyl, iso-C17) + Glycerol | cytoplasm | 2.7.8.- | Proteus_vulgaris_08MAS1600__.RAST.CDS.983 | -
Glycerol dehydrogenase | Glycerol + NAD+ -> glycerone + H+ + NADH | cytoplasm | 1.1.1.6 | Proteus_vulgaris_08MAS1600__.RAST.CDS.220 or Proteus_vulgaris_08MAS1600__.RAST.CDS.3334 | -
dihydroxyacetone kinase | ATP + glycerone -> ADP + Dihydroxyacetone phosphate + H+ | cytoplasm | 2.7.1.29 | Proteus_vulgaris_08MAS1600__.RAST.CDS.839 or Proteus_vulgaris_08MAS1600__.RAST.CDS.838 | -
Alkaline Phosphatase | Dihydroxyacetone phosphate + H2O -> glycerone + phosphate | cytoplasm | 3.1.3.1 | Proteus_vulgaris_08MAS1600__.RAST.CDS.2842 or Proteus_vulgaris_08MAS1600__.RAST.CDS.88 or Proteus_vulgaris_08MAS1600__.RAST.CDS.2611 | -
Glycerol-3-Phosphate Dehydrogenase (NAD) | Glycerol 3-phosphate + NAD+ <-> Dihydroxyacetone phosphate + H+ + NADH | cytoplasm | 1.1.1.94 | Proteus_vulgaris_08MAS1600__.RAST.CDS.3128 | -
Glycerol Kinase | ATP + Glycerol -> ADP + Glycerol 3-phosphate + H+ | cytoplasm | 2.7.1.30 | Proteus_vulgaris_08MAS1600__.RAST.CDS.3153 | -
glycerol-3-phosphate acyltransferase (C12:0) | Dodecanoyl-ACP (n-C12:0ACP) + Glycerol 3-phosphate -> 1-acyl-sn-glycerol 3-phosphate(2-) + acyl carrier protein | cytoplasm | 2.3.1.15 | Proteus_vulgaris_08MAS1600__.RAST.CDS.3319 or (Proteus_vulgaris_08MAS1600__.RAST.CDS.1184 and Proteus_vulgaris_08MAS1600__.RAST.CDS.2914) | -
1-tetradecanoyl-sn-glycerol 3-phosphate O-acyltransferase (n-C12:0) | 1-acyl-sn-glycerol 3-phosphate(2-) + Dodecanoyl-ACP (n-C12:0ACP) -> acyl carrier protein + 1,2-didodecanoyl-sn-glycerol 3-phosphate | cytoplasm | 2.3.1.51 | Proteus_vulgaris_08MAS1600__.RAST.CDS.1722 or Proteus_vulgaris_08MAS1600__.RAST.CDS.2935 | -
CDP-diacylglycerol synthetase (n-C12:0) | CTP + H+ + 1,2-didodecanoyl-sn-glycerol 3-phosphate -> CDP-1,2-didodecanoylglycerol + Diphosphate | cytoplasm | 2.7.7.41 | Proteus_vulgaris_08MAS1600__.RAST.CDS.2998 or Proteus_vulgaris_08MAS1600__.RAST.CDS.1721 | -
Phosphatidylglycerol synthase (n-C12:0) | CDP-1,2-didodecanoylglycerol + Glycerol 3-phosphate -> CMP + H+ + Phosphatidylglycerophosphate (didodecanoyl, n-C12:0) | cytoplasm | 2.7.8.5 | Proteus_vulgaris_08MAS1600__.RAST.CDS.538 or Proteus_vulgaris_08MAS1600__.RAST.CDS.1723 or Proteus_vulgaris_08MAS1600__.RAST.CDS.1563 | -
phosphatidylglycerol phosphate phosphatase (n-C14:0) | H2O + Phosphatidylglycerophosphate (didodecanoyl, n-C12:0) -> Phosphatidylglycerol (didodecanoyl, n-C12:0) + phosphate | cytoplasm | 3.1.3.27 | Proteus_vulgaris_08MAS1600__.RAST.CDS.951 | -
Phosphatidylserine syntase (n-C12:0) | CDP-1,2-didodecanoylglycerol + L-serine -> CMP + H+ + phosphatidylserine (didodecanoyl, n-C12:0) | cytoplasm | 2.7.8.8 | Proteus_vulgaris_08MAS1600__.RAST.CDS.1576 | -
Phosphatidylserine decarboxylase (n-C12:0) | H+ + phosphatidylserine (didodecanoyl, n-C12:0) -> CO2 + phosphatidylethanolamine (didodecanoyl, n-C12:0) | cytoplasm | 4.1.1.65 | Proteus_vulgaris_08MAS1600__.RAST.CDS.2790 | -
Lysophospholipase L1 (2-acylglycerophosphotidate, n-C12:0) | 1-acyl-sn-glycerol 3-phosphate(2-) + H2O -> laurate + Glycerol 3-phosphate + H+ | cytoplasm | 3.1.1.5 | Proteus_vulgaris_08MAS1600__.RAST.CDS.2793 | -
glycerol-3-phosphate acyltransferase (C14:0) | Glycerol 3-phosphate + Myristoyl-ACP (n-C14:0ACP) -> 1-tetradecanoyl-sn-glycerol 3-phosphate + acyl carrier protein | cytoplasm | 2.3.1.15 | Proteus_vulgaris_08MAS1600__.RAST.CDS.3319 or (Proteus_vulgaris_08MAS1600__.RAST.CDS.1184 and Proteus_vulgaris_08MAS1600__.RAST.CDS.2914) | -
1-tetradecanoyl-sn-glycerol 3-phosphate O-acyltransferase (n-C14:0) | 1-tetradecanoyl-sn-glycerol 3-phosphate + Myristoyl-ACP (n-C14:0ACP) -> acyl carrier protein + 1,2-ditetradecanoyl-sn-glycerol 3-phosphate | cytoplasm | 2.3.1.51 | Proteus_vulgaris_08MAS1600__.RAST.CDS.2935 or Proteus_vulgaris_08MAS1600__.RAST.CDS.1722 | -
Lysophospholipase L1 (2-acylglycerophosphotidate, n-C14:0) | 1-tetradecanoyl-sn-glycerol 3-phosphate + H2O -> Glycerol 3-phosphate + H+ + tetradecanoate (n-C14:0) | cytoplasm | 3.1.1.5 | Proteus_vulgaris_08MAS1600__.RAST.CDS.2793 | -
glycerol-3-phosphate acyltransferase (C14:1) | Glycerol 3-phosphate + cis-tetradec-7-enoyl-[acyl-carrier protein] (n-C14:1) -> 1-tetradec-7-enoyl-sn-glycerol 3-phosphate + acyl carrier protein | cytoplasm | 2.3.1.15 | Proteus_vulgaris_08MAS1600__.RAST.CDS.3319 or (Proteus_vulgaris_08MAS1600__.RAST.CDS.2914 and Proteus_vulgaris_08MAS1600__.RAST.CDS.1184) | -
1-tetradec-7-enoyl-sn-glycerol 3-phosphate O-acyltransferase (n-C14:1) | 1-tetradec-7-enoyl-sn-glycerol 3-phosphate + cis-tetradec-7-enoyl-[acyl-carrier protein] (n-C14:1) -> acyl carrier protein + 1,2-ditetradec-7-enoyl-sn-glycerol 3-phosphate | cytoplasm | 2.3.1.51 | Proteus_vulgaris_08MAS1600__.RAST.CDS.2935 or Proteus_vulgaris_08MAS1600__.RAST.CDS.1722 | -
CDP-diacylglycerol synthetase (n-C14:1) | CTP + H+ + 1,2-ditetradec-7-enoyl-sn-glycerol 3-phosphate -> CDP-1,2-ditetradec-7-enoylglycerol + Diphosphate | cytoplasm | 2.7.7.41 | Proteus_vulgaris_08MAS1600__.RAST.CDS.1721 or Proteus_vulgaris_08MAS1600__.RAST.CDS.2998 | -
Phosphatidylglycerol synthase (n-C14:1) | CDP-1,2-ditetradec-7-enoylglycerol + Glycerol 3-phosphate -> CMP + H+ + Phosphatidylglycerophosphate (ditetradec-7-enoyl, n-C14:1) | cytoplasm | 2.7.8.5 | Proteus_vulgaris_08MAS1600__.RAST.CDS.1563 or Proteus_vulgaris_08MAS1600__.RAST.CDS.1723 or Proteus_vulgaris_08MAS1600__.RAST.CDS.538 | -
phosphatidylglycerol phosphate phosphatase (n-C14:1) | H2O + Phosphatidylglycerophosphate (ditetradec-7-enoyl, n-C14:1) -> Phosphatidylglycerol (ditetradec-7-enoyl, n-C14:1) + phosphate | cytoplasm | 3.1.3.27 | Proteus_vulgaris_08MAS1600__.RAST.CDS.951 | -
Phosphatidylserine syntase (n-C14:1) | CDP-1,2-ditetradec-7-enoylglycerol + L-serine -> CMP + H+ + phosphatidylserine (ditetradec-7-enoyl, n-C14:1) | cytoplasm | 2.7.8.8 | Proteus_vulgaris_08MAS1600__.RAST.CDS.1576 | -
Phosphatidylserine decarboxylase (n-C14:1) | H+ + phosphatidylserine (ditetradec-7-enoyl, n-C14:1) -> CO2 + phosphatidylethanolamine (ditetradec-7-enoyl, n-C14:1) | cytoplasm | 4.1.1.65 | Proteus_vulgaris_08MAS1600__.RAST.CDS.2790 | -
Lysophospholipase L1 (2-acylglycerophosphotidate, n-C14:1) | 1-tetradec-7-enoyl-sn-glycerol 3-phosphate + H2O -> Glycerol 3-phosphate + H+ + tetradecenoate (n-C14:1) | cytoplasm | 3.1.1.5 | Proteus_vulgaris_08MAS1600__.RAST.CDS.2793 | -
glycerol-3-phosphate acyltransferase (C16:0) | Glycerol 3-phosphate + Palmitoyl-ACP (n-C16:0ACP) -> 1-hexadecanoyl-sn-glycerol 3-phosphate + acyl carrier protein | cytoplasm | 2.3.1.15 | Proteus_vulgaris_08MAS1600__.RAST.CDS.3319 or (Proteus_vulgaris_08MAS1600__.RAST.CDS.1184 and Proteus_vulgaris_08MAS1600__.RAST.CDS.2914) | -
palmitoyl-1-acylglycerol-3-phosphate O-acyltransferase | 1-hexadecanoyl-sn-glycerol 3-phosphate + Palmitoyl-CoA (n-C16:0CoA) -> CoA + 1,2-dihexadecanoyl-sn-glycerol 3-phosphate | cytoplasm | 2.3.1.51 | Proteus_vulgaris_08MAS1600__.RAST.CDS.2935 or Proteus_vulgaris_08MAS1600__.RAST.CDS.1722 | -
CDP-diacylglycerol synthetase (n-C16:0) | CTP + H+ + 1,2-dihexadecanoyl-sn-glycerol 3-phosphate -> CDP-1,2-dihexadecanoylglycerol + Diphosphate | cytoplasm | 2.7.7.41 | Proteus_vulgaris_08MAS1600__.RAST.CDS.1721 or Proteus_vulgaris_08MAS1600__.RAST.CDS.2998 | -
Phosphatidylglycerol synthase (n-C16:0) | CDP-1,2-dihexadecanoylglycerol + Glycerol 3-phosphate -> CMP + H+ + Phosphatidylglycerophosphate (dihexadecanoyl, n-C16:0) | cytoplasm | 2.7.8.5 | Proteus_vulgaris_08MAS1600__.RAST.CDS.1563 or Proteus_vulgaris_08MAS1600__.RAST.CDS.538 or Proteus_vulgaris_08MAS1600__.RAST.CDS.1723 | -
phosphatidylglycerol phosphate phosphatase (n-C16:0) | H2O + Phosphatidylglycerophosphate (dihexadecanoyl, n-C16:0) -> Phosphatidylglycerol (dihexadecanoyl, n-C16:0) + phosphate | cytoplasm | 3.1.3.27 | Proteus_vulgaris_08MAS1600__.RAST.CDS.951 | -
Phosphatidylserine syntase (n-C16:0) | CDP-1,2-dihexadecanoylglycerol + L-serine -> CMP + H+ + phosphatidylserine (dihexadecanoyl, n-C16:0) | cytoplasm | 2.7.8.8 | Proteus_vulgaris_08MAS1600__.RAST.CDS.1576 | -
Phosphatidylserine decarboxylase (n-C16:0) | H+ + phosphatidylserine (dihexadecanoyl, n-C16:0) -> CO2 + phosphatidylethanolamine (dihexadecanoyl, n-C16:0) | cytoplasm | 4.1.1.65 | Proteus_vulgaris_08MAS1600__.RAST.CDS.2790 | -
1-hexadecanoyl-sn-glycerol 3-phosphate O-acyltransferase (n-C16:0) | 1-hexadecanoyl-sn-glycerol 3-phosphate + Palmitoyl-ACP (n-C16:0ACP) -> acyl carrier protein + 1,2-dihexadecanoyl-sn-glycerol 3-phosphate | cytoplasm | 2.3.1.51 | Proteus_vulgaris_08MAS1600__.RAST.CDS.2935 or Proteus_vulgaris_08MAS1600__.RAST.CDS.1722 | -
Lysophospholipase L1 (2-acylglycerophosphotidate, n-C16:0) | 1-hexadecanoyl-sn-glycerol 3-phosphate + H2O -> Glycerol 3-phosphate + H+ + Hexadecanoate (n-C16:0) | cytoplasm | 3.1.1.5 | Proteus_vulgaris_08MAS1600__.RAST.CDS.2793 | -
glycerol-3-phosphate acyltransferase (C16:1) | Glycerol 3-phosphate + cis-hexadec-9-enoyl-[acyl-carrier protein] (n-C16:1) -> 1-hexadec-9-enoyl-sn-glycerol 3-phosphate + acyl carrier protein | cytoplasm | 2.3.1.15 | Proteus_vulgaris_08MAS1600__.RAST.CDS.3319 or (Proteus_vulgaris_08MAS1600__.RAST.CDS.1184 and Proteus_vulgaris_08MAS1600__.RAST.CDS.2914) | -
1-hexadec-7-enoyl-sn-glycerol 3-phosphate O-acyltransferase (n-C16:1) | 1-hexadec-9-enoyl-sn-glycerol 3-phosphate + cis-hexadec-9-enoyl-[acyl-carrier protein] (n-C16:1) -> acyl carrier protein + 1,2-dihexadec-9-enoyl-sn-glycerol 3-phosphate | cytoplasm | 2.3.1.51 | Proteus_vulgaris_08MAS1600__.RAST.CDS.1722 or Proteus_vulgaris_08MAS1600__.RAST.CDS.2935 | -
CDP-diacylglycerol synthetase (n-C16:1) | CTP + H+ + 1,2-dihexadec-9-enoyl-sn-glycerol 3-phosphate -> CDP-1,2-dihexadec-9-enoylglycerol + Diphosphate | cytoplasm | 2.7.7.41 | Proteus_vulgaris_08MAS1600__.RAST.CDS.2998 or Proteus_vulgaris_08MAS1600__.RAST.CDS.1721 | -
Phosphatidylglycerol synthase (n-C16:1) | CDP-1,2-dihexadec-9-enoylglycerol + Glycerol 3-phosphate -> CMP + H+ + Phosphatidylglycerophosphate (dihexadec-9-enoyl, n-C16:1) | cytoplasm | 2.7.8.5 | Proteus_vulgaris_08MAS1600__.RAST.CDS.1723 or Proteus_vulgaris_08MAS1600__.RAST.CDS.538 or Proteus_vulgaris_08MAS1600__.RAST.CDS.1563 | -
phosphatidylglycerol phosphate phosphatase (n-C16:1) | H2O + Phosphatidylglycerophosphate (dihexadec-9-enoyl, n-C16:1) -> Phosphatidylglycerol (dihexadec-9-enoyl, n-C16:1) + phosphate | cytoplasm | 3.1.3.27 | Proteus_vulgaris_08MAS1600__.RAST.CDS.951 | -
Phosphatidylserine syntase (n-C16:1) | CDP-1,2-dihexadec-9-enoylglycerol + L-serine -> CMP + H+ + phosphatidylserine (dihexadec-9-enoyl, n-C16:1) | cytoplasm | 2.7.8.8 | Proteus_vulgaris_08MAS1600__.RAST.CDS.1576 | -
Phosphatidylserine decarboxylase (n-C16:1) | H+ + phosphatidylserine (dihexadec-9-enoyl, n-C16:1) -> CO2 + phosphatidylethanolamine (dihexadec-9enoyl, n-C16:1) | cytoplasm | 4.1.1.65 | Proteus_vulgaris_08MAS1600__.RAST.CDS.2790 | -
Lysophospholipase L1 (2-acylglycerophosphotidate, n-C16:1) | 1-hexadec-9-enoyl-sn-glycerol 3-phosphate + H2O -> Glycerol 3-phosphate + H+ + Hexadecenoate (n-C16:1) | cytoplasm | 3.1.1.5 | Proteus_vulgaris_08MAS1600__.RAST.CDS.2793 | -
glycerol-3-phosphate acyltransferase (C18:0) | Glycerol 3-phosphate + Octadecanoyl-ACP (n-C18:0ACP) -> 1-octadecanoyl-sn-glycerol 3-phosphate + acyl carrier protein | cytoplasm | 2.3.1.15 | Proteus_vulgaris_08MAS1600__.RAST.CDS.3319 or (Proteus_vulgaris_08MAS1600__.RAST.CDS.1184 and Proteus_vulgaris_08MAS1600__.RAST.CDS.2914) | -
stearoyl-1-acylglycerol-3-phosphate O-acyltransferase | 1-octadecanoyl-sn-glycerol 3-phosphate + Stearoyl-CoA (n-C18:0CoA) -> CoA + 1,2-dioctadecanoyl-sn-glycerol 3-phosphate | cytoplasm | 2.3.1.51 | Proteus_vulgaris_08MAS1600__.RAST.CDS.1722 or Proteus_vulgaris_08MAS1600__.RAST.CDS.2935 | -
CDP-diacylglycerol synthetase (n-C18:0) | CTP + H+ + 1,2-dioctadecanoyl-sn-glycerol 3-phosphate -> CDP-1,2-dioctadecanoylglycerol + Diphosphate | cytoplasm | 2.7.7.41 | Proteus_vulgaris_08MAS1600__.RAST.CDS.1721 or Proteus_vulgaris_08MAS1600__.RAST.CDS.2998 | -
Phosphatidylglycerol synthase (n-C18:0) | CDP-1,2-dioctadecanoylglycerol + Glycerol 3-phosphate -> CMP + H+ + Phosphatidylglycerophosphate (dioctadecanoyl, n-C18:0) | cytoplasm | 2.7.8.5 | Proteus_vulgaris_08MAS1600__.RAST.CDS.1723 or Proteus_vulgaris_08MAS1600__.RAST.CDS.538 or Proteus_vulgaris_08MAS1600__.RAST.CDS.1563 | -
phosphatidylglycerol phosphate phosphatase (n-C18:0) | H2O + Phosphatidylglycerophosphate (dioctadecanoyl, n-C18:0) -> Phosphatidylglycerol (dioctadecanoyl, n-C18:0) + phosphate | cytoplasm | 3.1.3.27 | Proteus_vulgaris_08MAS1600__.RAST.CDS.951 | -
Phosphatidylserine syntase (n-C18:0) | CDP-1,2-dioctadecanoylglycerol + L-serine -> CMP + H+ + phosphatidylserine (dioctadecanoyl, n-C18:0) | cytoplasm | 2.7.8.8 | Proteus_vulgaris_08MAS1600__.RAST.CDS.1576 | -
Phosphatidylserine decarboxylase (n-C18:0) | H+ + phosphatidylserine (dioctadecanoyl, n-C18:0) -> CO2 + phosphatidylethanolamine (dioctadecanoyl, n-C18:0) | cytoplasm | 4.1.1.65 | Proteus_vulgaris_08MAS1600__.RAST.CDS.2790 | -
1-octadecanoyl-sn-glycerol 3-phosphate O-acyltransferase (n-C18:0) | 1-octadecanoyl-sn-glycerol 3-phosphate + Octadecanoyl-ACP (n-C18:0ACP) -> acyl carrier protein + 1,2-dioctadecanoyl-sn-glycerol 3-phosphate | cytoplasm | 2.3.1.51 | Proteus_vulgaris_08MAS1600__.RAST.CDS.2935 or Proteus_vulgaris_08MAS1600__.RAST.CDS.1722 | -
Lysophospholipase L1 (2-acylglycerophosphotidate, n-C18:0) | 1-octadecanoyl-sn-glycerol 3-phosphate + H2O -> Glycerol 3-phosphate + H+ + octadecanoate (n-C18:0) | cytoplasm | 3.1.1.5 | Proteus_vulgaris_08MAS1600__.RAST.CDS.2793 | -
glycerol-3-phosphate acyltransferase (C18:1) | Glycerol 3-phosphate + cis-octadec-11-enoyl-[acyl-carrier protein] (n-C18:1) -> 1-octadec-11-enoyl-sn-glycerol 3-phosphate + acyl carrier protein | cytoplasm | 2.3.1.15 | Proteus_vulgaris_08MAS1600__.RAST.CDS.3319 or (Proteus_vulgaris_08MAS1600__.RAST.CDS.2914 and Proteus_vulgaris_08MAS1600__.RAST.CDS.1184) | -
1-octadec-7-enoyl-sn-glycerol 3-phosphate O-acyltransferase (n-C18:1) | 1-octadec-11-enoyl-sn-glycerol 3-phosphate + cis-octadec-11-enoyl-[acyl-carrier protein] (n-C18:1) -> acyl carrier protein + 1,2-dioctadec-11-enoyl-sn-glycerol 3-phosphate | cytoplasm | 2.3.1.51 | Proteus_vulgaris_08MAS1600__.RAST.CDS.2935 or Proteus_vulgaris_08MAS1600__.RAST.CDS.1722 | -
CDP-diacylglycerol synthetase (n-C18:1) | CTP + H+ + 1,2-dioctadec-11-enoyl-sn-glycerol 3-phosphate -> CDP-1,2-dioctadec-11-enoylglycerol + Diphosphate | cytoplasm | 2.7.7.41 | Proteus_vulgaris_08MAS1600__.RAST.CDS.1721 or Proteus_vulgaris_08MAS1600__.RAST.CDS.2998 | -
Phosphatidylglycerol synthase (n-C18:1) | CDP-1,2-dioctadec-11-enoylglycerol + Glycerol 3-phosphate -> CMP + H+ + Phosphatidylglycerophosphate (dioctadec-11-enoyl, n-C18:1) | cytoplasm | 2.7.8.5 | Proteus_vulgaris_08MAS1600__.RAST.CDS.1563 or Proteus_vulgaris_08MAS1600__.RAST.CDS.1723 or Proteus_vulgaris_08MAS1600__.RAST.CDS.538 | -
phosphatidylglycerol phosphate phosphatase (n-C18:1) | H2O + Phosphatidylglycerophosphate (dioctadec-11-enoyl, n-C18:1) -> Phosphatidylglycerol (dioctadec-11-enoyl, n-C18:1) + phosphate | cytoplasm | 3.1.3.27 | Proteus_vulgaris_08MAS1600__.RAST.CDS.951 | -
Phosphatidylserine syntase (n-C18:1) | CDP-1,2-dioctadec-11-enoylglycerol + L-serine -> CMP + H+ + phosphatidylserine (dioctadec-11-enoyl, n-C18:1) | cytoplasm | 2.7.8.8 | Proteus_vulgaris_08MAS1600__.RAST.CDS.1576 | -
Phosphatidylserine decarboxylase (n-C18:1) | H+ + phosphatidylserine (dioctadec-11-enoyl, n-C18:1) -> CO2 + phosphatidylethanolamine (dioctadec-11-enoyl, n-C18:1) | cytoplasm | 4.1.1.65 | Proteus_vulgaris_08MAS1600__.RAST.CDS.2790 | -
Lysophospholipase L1 (2-acylglycerophosphotidate, n-C18:1) | 1-octadec-11-enoyl-sn-glycerol 3-phosphate + H2O -> Glycerol 3-phosphate + H+ + octadecenoate (n-C18:1) | cytoplasm | 3.1.1.5 | Proteus_vulgaris_08MAS1600__.RAST.CDS.2793 | -
anteisopentadecanoyl-glycerol-3-phosphate O-acyltransferase | fa4coa,Anteiso-C15:0 CoA Anteisopentadecanoyl-CoA + Glycerol 3-phosphate + H+ -> 1-anteisopentadecanoyl-sn-glycerol 3-phosphate (12-methyl-tetradecanoyl, anteiso-C15) + CoA | cytoplasm | 2.3.1.15 | Proteus_vulgaris_08MAS1600__.RAST.CDS.3319 or (Proteus_vulgaris_08MAS1600__.RAST.CDS.2914 and Proteus_vulgaris_08MAS1600__.RAST.CDS.1184) | -
anteisopentadecanoyl-1-acylglycerol-3-phosphate O-acyltransferase | 1-anteisopentadecanoyl-sn-glycerol 3-phosphate (12-methyl-tetradecanoyl, anteiso-C15) + fa4coa,Anteiso-C15:0 CoA Anteisopentadecanoyl-CoA -> CoA + H+ + 1,2-dianteisopentadecanoyl-sn-glycerol 3-phosphate (12-methyl-tetradecanoyl, anteiso-C15) | cytoplasm | 2.3.1.51 | Proteus_vulgaris_08MAS1600__.RAST.CDS.1722 or Proteus_vulgaris_08MAS1600__.RAST.CDS.2935 | -
anteisopentadecanoyl-phosphatidate cytidylyltransferase | CTP + H+ + 1,2-dianteisopentadecanoyl-sn-glycerol 3-phosphate (12-methyl-tetradecanoyl, anteiso-C15) -> CDP-1,2-dianteisopentadecanoylglycerol (12-methyl-tetradecanoyl, anteiso-C15) + Diphosphate | cytoplasm | 2.7.7.41 | Proteus_vulgaris_08MAS1600__.RAST.CDS.1721 or Proteus_vulgaris_08MAS1600__.RAST.CDS.2998 | -
anteisopentadecanoyl-CDPdiacylglycerolsn-glycerol-3-phosphate 3-phosphatidyltransferase | CDP-1,2-dianteisopentadecanoylglycerol (12-methyl-tetradecanoyl, anteiso-C15) + Glycerol 3-phosphate -> CMP + H+ + Phosphatidylglycerophosphate (12-methyl-tetradecanoyl, anteiso-C15) | cytoplasm | 2.7.8.5 | Proteus_vulgaris_08MAS1600__.RAST.CDS.1723 or Proteus_vulgaris_08MAS1600__.RAST.CDS.538 or Proteus_vulgaris_08MAS1600__.RAST.CDS.1563 | -
anteisopentadecanoyl-Phosphatidylglycerophosphate phosphohydrolase | H2O + Phosphatidylglycerophosphate (12-methyl-tetradecanoyl, anteiso-C15) -> Phosphatidylglycerol (12-methyl-tetradecanoyl, anteiso-C15) + phosphate | cytoplasm | 3.1.3.27 | Proteus_vulgaris_08MAS1600__.RAST.CDS.951 | -
anteisopentadecanoyl-CDPdiacylglycerol-serine O-phosphatidyltransferase | CDP-1,2-dianteisopentadecanoylglycerol (12-methyl-tetradecanoyl, anteiso-C15) + L-serine -> CMP + H+ + Phosphatidylserine (12-methyl-tetradecanoyl, anteiso-C15) | cytoplasm | 2.7.8.8 | Proteus_vulgaris_08MAS1600__.RAST.CDS.1576 | -
anteisopentadecanoyl-phosphatidylserine decarboxylase | H+ + Phosphatidylserine (12-methyl-tetradecanoyl, anteiso-C15) -> CO2 + Phosphatidylethanolamine (12-methyl-tetradecanoyl, anteiso-C15) | cytoplasm | 4.1.1.65 | Proteus_vulgaris_08MAS1600__.RAST.CDS.2790 | -
anteisoheptadecanoyl-glycerol-3-phosphate O-acyltransferase | fa12coa,Anteiso-C17:0 CoA Anteisoheptadecanoyl-CoA + Glycerol 3-phosphate -> 1-anteisoheptadecanoyl-sn-glycerol 3-phosphate (14-methyl-hexadecanoyl, anteiso-C17) + CoA | cytoplasm | 2.3.1.15 | Proteus_vulgaris_08MAS1600__.RAST.CDS.3319 or (Proteus_vulgaris_08MAS1600__.RAST.CDS.2914 and Proteus_vulgaris_08MAS1600__.RAST.CDS.1184) | -
anteisoheptadecanoyl-1-acylglycerol-3-phosphate O-acyltransferase | 1-anteisoheptadecanoyl-sn-glycerol 3-phosphate (14-methyl-hexadecanoyl, anteiso-C17) + fa12coa,Anteiso-C17:0 CoA Anteisoheptadecanoyl-CoA -> CoA + 1,2-dianteisoheptadecanoyl-sn-glycerol 3-phosphate (14-methyl-hexadecanoyl, anteiso-C17) | cytoplasm | 2.3.1.51 | Proteus_vulgaris_08MAS1600__.RAST.CDS.2935 or Proteus_vulgaris_08MAS1600__.RAST.CDS.1722 | -
anteisoheptadecanoyl-phosphatidate cytidylyltransferase | CTP + H+ + 1,2-dianteisoheptadecanoyl-sn-glycerol 3-phosphate (14-methyl-hexadecanoyl, anteiso-C17) -> CDP-1,2-dianteisoheptadecanoylglycerol (14-methyl-hexadecanoyl, anteiso-C17) + Diphosphate | cytoplasm | 2.7.7.41 | Proteus_vulgaris_08MAS1600__.RAST.CDS.2998 or Proteus_vulgaris_08MAS1600__.RAST.CDS.1721 | -